Menaquinone biosynthesis in Thalassomonas viridans XOM25

Genome GCF_000948985.2 (Gammaproteobacteria); 6 of 12 orthologous groups present.

- MenH, 2-succinyl-6-hydroxy-2,4-cyclohexadiene-1-carboxylate synthase (COG0596; EC 4.2.99.20): SG34_RS01265 (WP_044841111.1, 260 aa), SG34_RS03135 (WP_044838249.1, 317 aa), SG34_RS03305 (WP_044840445.1, 316 aa), SG34_RS04270 (WP_053046646.1, 316 aa), SG34_RS05350 (WP_044842679.1, 262 aa), SG34_RS05975 (WP_044839428.1, 478 aa), SG34_RS08095 (WP_044842758.1, 289 aa), SG34_RS08125 (WP_044842820.1, 261 aa), SG34_RS09325 (WP_044841424.1, 290 aa), SG34_RS14170 (WP_044837157.1, 303 aa), SG34_RS14540 (WP_201778234.1, 268 aa), SG34_RS19180 (WP_044841821.1, 254 aa), SG34_RS19385 (WP_044840972.1, 287 aa), SG34_RS26000 (WP_044842254.1, 322 aa), SG34_RS33060 (WP_044839804.1, 605 aa), SG34_RS33735 (WP_044841009.1, 290 aa)
  5-enolpyruvoyl-6-hydroxy-2-succinyl-cyclohex-3-ene-1-carboxylate = (1R,6R)-6-hydroxy-2-succinyl-cyclohexa-2,4-diene-1-carboxylate + pyruvate
- MenE/FadK, O-succinylbenzoic acid-CoA ligase (COG0318; EC 6.2.1.26): SG34_RS03375 (WP_053047027.1, 1150 aa), SG34_RS03860 (WP_044837715.1, 549 aa), SG34_RS04075 (WP_044838608.1, 685 aa), SG34_RS19380 (WP_044840971.1, 551 aa), SG34_RS22350 (WP_044839263.1, 553 aa), SG34_RS30545 (WP_053047607.1, 493 aa), SG34_RS31220 (WP_084724089.1, 678 aa), SG34_RS31260 (WP_044837545.1, 4203 aa), SG34_RS31315 (WP_044841538.1, 1765 aa)
  2-succinylbenzoate + ATP + CoA = 2-succinylbenzoyl-CoA + AMP + diphosphate
- FadM, 1,4-dihydroxy-2-naphthoyl-CoA hydrolase (COG0824; EC 3.1.2.28): SG34_RS10295 (WP_044839533.1, 136 aa), SG34_RS26880 (WP_044841252.1, 131 aa)
  1,4-dihydroxy-2-naphthoyl-CoA + H2O = 1,4-dihydroxy-2-naphthoate + CoA + H(+)
- MenA, 1,4-dihydroxy-2-naphthoate polyprenyltransferase (COG1575; EC 2.5.1.74): SG34_RS07415 (WP_044836983.1, 302 aa)
  an all-trans-polyprenyl diphosphate + 1,4-dihydroxy-2-naphthoate + H(+) = a 2-demethylmenaquinol + CO2 + diphosphate
- Add, 6-amino-6-deoxyfutalosine deaminase (COG1816; EC 3.5.4.40): SG34_RS14365 (WP_053046650.1, 827 aa), SG34_RS17115 (WP_044840033.1, 338 aa), SG34_RS25595 (WP_044838285.1, 820 aa), SG34_RS29705 (WP_044840318.1, 331 aa)
  6-amino-6-deoxyfutalosine + H2O + H(+) = futalosine + NH4(+)
- MtnN, Futalosine hydrolase (COG0775; EC 3.2.2.26): SG34_RS26530 (WP_044839625.1, 236 aa)
  futalosine + H2O = dehypoxanthine futalosine + hypoxanthine
Not found in this genome: MenF (COG1169), MenD (COG1165), MenC (COG1441), MenB (COG0447), MqnA (COG1427), MqnD (COG2107)
